Phosphotransferase system (PTS) - Streptomyces hawaiiensis
KEGG pathway shaw02060
Organism: Streptomyces hawaiiensis (Prokaryotes > Bacteria > Actinomycetota > Streptomyces)
Genes are placed on KEGG's reference pathway by orthology. The organism may not use every step.
Only part of this genome's gene assignments is listed here.
Class: Environmental Information Processing > Membrane transport

## Interactions and regulation (reference wiring, genes placed by orthology)
* D-Glucose is linked to CEB94_07220 [crr] (relation type not given).
* CEB94_07220 [crr] is linked to D-Glucose 6-phosphate (relation type not given).
* pfkB is linked to beta-D-Fructose 1,6-bisphosphate (relation type not given).
* Maltose/D-Glucose is linked to CEB94_07220 [crr] (relation type not given).
* CEB94_07220 [crr] is linked to Maltose 6'-phosphate/D-Glucose 6-phosphate (relation type not given).
* Arbutin/Salicin/Cellobiose is linked to CEB94_07220 [crr] (relation type not given).
* CEB94_07220 [crr] is linked to Arbutin 6-phosphate/Salicin 6-phosphate/6-Phospho-beta-D-glucosyl-(1,4)-D-glucose (relation type not given).
* alpha,alpha-Trehalose is linked to CEB94_07220 [crr] (relation type not given).
* CEB94_07220 [crr] is linked to alpha,alpha'-Trehalose 6-phosphate (relation type not given).
* N-Acetylmuramate is linked to CEB94_07220 [crr] (relation type not given).
* CEB94_07220 [crr] is linked to N-Acetylmuramic acid 6-phosphate (relation type not given).

## Genes
* pfkB (CEB94_17440): 1-phosphofructokinase [K00882; EC 2.7.1.56]
* CEB94_07220: phosphoenolpyruvate--carbohydrate phosphotransferase [K02777; EC 2.7.1.-]
* ptsP (CEB94_07225): phosphoenolpyruvate-protein phosphotransferase (PTS system enzyme I) [K08483; EC 2.7.3.9]
